One subsystem of EMBL GEMs Marivita cryptomonadis CL SK44, a genome-scale metabolic model of Marivita cryptomonadis CL SK44: 14 reactions and 18 genes.
The model file names no subsystems; reactions are grouped by the subsystem or pathway that their identifiers have in BiGG, VMH, KEGG or MetaCyc, so a group may be only a fragment of its pathway.

1. Aspartate kinase, EC 2.7.2.4
   L-Aspartate + ATP <=> 4-Phospho-L-aspartate + ADP  (cytosol)
   Genes: MCRY_RS01085 or MCRY_RS08555

2. Aspartate-semialdehyde dehydrogenase, EC 1.2.1.11
   L-Aspartate 4-semialdehyde + Nicotinamide adenine dinucleotide phosphate + Phosphate <=> 4-Phospho-L-aspartate + H+ + Nicotinamide adenine dinucleotide phosphate - reduced  (cytosol)
   Genes: MCRY_RS12375

3. L-allo-threonine dehydrogenase, EC 1.1.1.381
   L-Allo-threonine + Nicotinamide adenine dinucleotide phosphate <=> L-2-Amino-3-oxobutanoate + H+ + Nicotinamide adenine dinucleotide phosphate - reduced  (cytosol)
   Genes: MCRY_RS04380 or MCRY_RS06780

4. Homoserine dehydrogenase (NADPH), EC 1.1.1.3
   L-Homoserine + Nicotinamide adenine dinucleotide phosphate <=> L-Aspartate 4-semialdehyde + H+ + Nicotinamide adenine dinucleotide phosphate - reduced  (cytosol)
   Genes: MCRY_RS04015

5. Dihydrodipicolinate synthase
   L-Aspartate 4-semialdehyde + Pyruvate => 2,3-Dihydrodipicolinate + H+ + 2 H2O  (cytosol)
   Genes: dapA or MCRY_RS11295

6. Dihydrodipicolinate reductase (NADPH), EC 1.3.1.26
   2,3-Dihydrodipicolinate + H+ + Nicotinamide adenine dinucleotide phosphate - reduced => Nicotinamide adenine dinucleotide phosphate + 2,3,4,5-Tetrahydrodipicolinate  (cytosol)
   Genes: dapB

7. Tetrahydrodipicolinate succinylase, EC 2.3.1.117
   H2O + Succinyl-CoA + 2,3,4,5-Tetrahydrodipicolinate => Coenzyme A + N-Succinyl-2-L-amino-6-oxoheptanedioate  (cytosol)
   Genes: dapD

8. Succinyldiaminopimelate transaminase, EC 2.6.1.17
   2-Oxoglutarate + N-Succinyl-LL-2,6-diaminoheptanedioate <=> L-Glutamate + N-Succinyl-2-L-amino-6-oxoheptanedioate  (cytosol)
   Genes: MCRY_RS04575 or MCRY_RS05040

9. Homoserine kinase, EC 2.7.1.39
   ATP + L-Homoserine => ADP + H+ + O-Phospho-L-homoserine  (cytosol)

10. Threonine synthase, EC 4.2.3.1
   H2O + O-Phospho-L-homoserine => Phosphate + L-Threonine  (cytosol)
   Genes: thrC

11. Succinyl-diaminopimelate desuccinylase, EC 3.5.1.18
   H2O + N-Succinyl-LL-2,6-diaminoheptanedioate => LL-2,6-Diaminoheptanedioate + Succinate  (cytosol)
   Genes: MCRY_RS02110 or dapE

12. Diaminopimelate epimerase, EC 5.1.1.7
   LL-2,6-Diaminoheptanedioate <=> Meso-2,6-Diaminoheptanedioate  (cytosol)
   Genes: dapF

13. Diaminopimelate decarboxylase, EC 4.1.1.20
   Meso-2,6-Diaminoheptanedioate + H+ => CO2 + L-Lysine  (cytosol)
   Genes: lysA

14. Lysine decarboxylase, EC 4.1.1.18
   H+ + L-Lysine => 1,5-Diaminopentane + CO2  (cytosol)
   Genes: MCRY_RS16595

Genes: MCRY_RS12375, MCRY_RS01085, MCRY_RS08555, MCRY_RS04380, MCRY_RS06780, lysA, dapF, dapB, dapA, MCRY_RS11295, MCRY_RS04015, MCRY_RS16595, MCRY_RS02110, dapE, MCRY_RS04575, MCRY_RS05040, dapD, thrC

Subsystem: Threonine and Lysine Metabolism